Organism: Mus musculus (translated from human by orthology)
Modification: acetylation

Substrates and sites (the sources may list a subunit or partner of the modifying enzyme):
- H3-3a; H3-3b: Lys10 [SIGNOR; PMID 34811519]; Lys15 [SIGNOR; PMID 34811519]
- H3c1; H3c8; H3c10; H3c11: Lys10 [SIGNOR; PMID 34811519]; Lys15 [SIGNOR; PMID 34811519]
- H3c2; H3c3; H3c4; H3c6; H3c7; H3c13; H3c14; H3c15: Lys10 [SIGNOR; PMID 34811519]; Lys15 [SIGNOR; PMID 34811519]

Enzyme: Atxn7